Organism: Quercus lobata
Source: MapMan bin assignment (PLAZA 5.0)

Genes assigned to this bin (1):
- QL06p046590

MapMan bin: RNA processing > organelle machinery > RNA modification > C-to-U RNA editing > PPR-type RNA editing factor activities > RNA editing factor (CREF7)
Identifier: 16.11.3.3.4.34
Parent bin: RNA processing > organelle machinery > RNA modification > C-to-U RNA editing > PPR-type RNA editing factor activities
